A KEGG organism pathway
Organism: Streptomyces clavuligerus (Prokaryotes > Bacteria > Actinomycetota > Streptomyces)
Genes are placed on KEGG's reference pathway by orthology. The organism may not use every step.

## Genes
BB341_22795: DNA polymerase III subunit epsilon [K02342; EC 2.7.7.7]
BB341_24140: DNA polymerase III subunit epsilon [K02342; EC 2.7.7.7]
BB341_04520: DNA polymerase III subunit epsilon [K02342; EC 2.7.7.7]
BB341_21740: DNA polymerase III subunit alpha [K02337; EC 2.7.7.7]
BB341_13170: hypothetical protein [K02343; EC 2.7.7.7]
BB341_15825: DNA polymerase III subunit delta' [K02341; EC 2.7.7.7]
BB341_19600: DNA polymerase III subunit delta [K02340; EC 2.7.7.7]
BB341_14020: DNA polymerase III subunit beta [K02338; EC 2.7.7.7]
BB341_14175: replicative DNA helicase [K02314; EC 5.6.2.3]
BB341_19915: DNA primase [K02316; EC 2.7.7.101]
BB341_14155: single-stranded DNA-binding protein [K03111]
BB341_19070: single-stranded DNA-binding protein [K03111]
BB341_20540: bifunctional RNase H/acid phosphatase [K22316; EC 3.1.26.4, 3.1.3.73]
BB341_05455: ribonuclease HII [K03470; EC 3.1.26.4]
BB341_22120: DNA polymerase I [K02335; EC 2.7.7.7]
BB341_06790: DNA ligase (NAD(+)) LigA [K01972; EC 6.5.1.2]

Name of this pathway: DNA replication - Streptomyces clavuligerus
KEGG pathway sclf03030
Class: Genetic Information Processing > Replication and repair
